Protein biosynthesis > ribosome biogenesis > small ribosomal subunit (SSU) > SSU processome > pre-40S ribosomal subunit nuclear assembly > UtpC module > assembly factor (UTP22)
Oryza alta, MapMan bin assignment (PLAZA 5.0)

Identifier: 17.1.3.2.1.4.1
Parent bin: Protein biosynthesis > ribosome biogenesis > small ribosomal subunit (SSU) > SSU processome > pre-40S ribosomal subunit nuclear assembly > UtpC module

Genes assigned to this bin (2):
- GWHGAZTO013848
- GWHGAZTO065763
